L-methionine biosynthesis via de novo pathway in Sorghum bicolor

Class: Amino-acid biosynthesis. Proteins placed by automatic annotation (unreviewed entries).

Sub-pathway: L-homoserine from L-aspartate
Step 1 of 3: aspartate kinase (EC 2.7.2.4). Genes: SORBI_3001G011700 (C5WSV9), SORBI_3003G412100 (C5XH02), SORBI_3002G111800 (A0A1B6QAJ5)
  L-aspartate + ATP = 4-phospho-L-aspartate + ADP [RHEA:23776]
Step 1 of 3: aspartate kinase (EC 2.7.2.4); homoserine dehydrogenase (EC 1.1.1.3). Genes: SORBI_3002G155100 (C5X893)
  L-aspartate + ATP = 4-phospho-L-aspartate + ADP [RHEA:23776]
  L-homoserine + NAD(+) = L-aspartate 4-semialdehyde + NADH + H(+) [RHEA:15757]
  L-homoserine + NADP(+) = L-aspartate 4-semialdehyde + NADPH + H(+) [RHEA:15761]
Step 2 of 3: aspartate-semialdehyde dehydrogenase (EC 1.2.1.11). Genes: SORBI_3001G081900 (C5X054)
  L-aspartate 4-semialdehyde + phosphate + NADP(+) = 4-phospho-L-aspartate + NADPH + H(+) [RHEA:24284]

Sub-pathway: L-methionine from L-homocysteine (MetE route)
Step 1 of 1: 5-methyltetrahydropteroyltriglutamate--homocysteine S-methyltransferase (EC 2.1.1.14). Genes: SORBI_3008G178800 (A0A1B6PEC9), SORBI_3001G148900 (A0A1B6QJ05)
  5-methyltetrahydropteroyltri-L-glutamate + L-homocysteine = tetrahydropteroyltri-L-glutamate + L-methionine [RHEA:21196]

Not placed at a step:
Other members. Genes: SORBI_3008G019532 (C5YQR0)
